Reactions with no subsystem in Aeromonas veronii AVNIH1
Subsystem of AGORA2 Aeromonas veronii AVNIH1, a genome-scale metabolic model of Aeromonas veronii AVNIH1, version 2.01. It holds 21 reactions and 12 genes.

reaction | equation | compartment | EC | gene rule | PMID
ATPS4pp: ATP synthase (four protons for one ATP), periplasmatic | ADP [cytosol] + 4 H+ [periplasm] + phosphate [cytosol] → ATP [cytosol] + H2O [cytosol] + 3 H+ [cytosol] | several | - | - | -
CYTBDpp: cytochrome oxidase bd (ubiquinol-8: 2 protons), periplasmatic | 2 H+ [cytosol] + 0.5 O2 [cytosol] + Ubiquinol-8 [cytosol] → H2O [cytosol] + 2 H+ [periplasm] + Ubiquinone-8 [cytosol] | several | - | - | -
FDH2pp: formate dehydrogenase (quinone-8: 2 protons), periplasmatic | Formate [cytosol] + 3 H+ [cytosol] + Ubiquinone-8 [cytosol] → CO2 [cytosol] + 2 H+ [periplasm] + Ubiquinol-8 [cytosol] | several | - | - | -
FRDO: frdo | Reduced ferredoxin + NADP+ → Oxidized ferredoxin + H+ + NADPH | cytosol | 1.18.1.2 | Aeromonas_veronii_AVNIH1__.RAST.CDS.1969 | -
HYD1pp: hydrogenase (ubiquinone-8: 2 protons), periplasmatic | Hydrogen [cytosol] + 2 H+ [cytosol] + Ubiquinone-8 [cytosol] → 2 H+ [periplasm] + Ubiquinol-8 [cytosol] | several | - | - | -
NADH5: NADH dehydrogenase (ubiquinone-8 ) | H+ + NADH + Ubiquinone-8 → NAD+ + Ubiquinol-8 | cytosol | 1.6.5.3 | Aeromonas_veronii_AVNIH1__.RAST.CDS.2317 or Aeromonas_veronii_AVNIH1__.RAST.CDS.4092 | -
NADH6pp: NADH dehydrogenase (ubiquinone-8 & 3.5 protons), periplasmatic | 4.5 H+ [cytosol] + NADH [cytosol] + Ubiquinone-8 [cytosol] → 3.5 H+ [periplasm] + NAD+ [cytosol] + Ubiquinol-8 [cytosol] | several | - | - | -
NO3R1pp: Nitrate reductase (Ubiquinol-8), periplasmatic | 2 H+ [cytosol] + Nitrate [cytosol] + Ubiquinol-8 [cytosol] → H2O [cytosol] + 2 H+ [periplasm] + Nitrite [cytosol] + Ubiquinone-8 [cytosol] | several | - | - | -
NTRIR2x: nitrite Reductase (NADH) | 5 H+ + 3 NADH + Nitrite → 2 H2O + 3 NAD+ + Ammonium | cytosol | 1.7.1.15 | Aeromonas_veronii_AVNIH1__.RAST.CDS.2699 and unknown gene and Aeromonas_veronii_AVNIH1__.RAST.CDS.2698 | -
NTRIR2y: Nitrite reductase (NADP) | 5 H+ + 3 NADPH + Nitrite → 2 H2O + 3 NADP+ + Ammonium | cytosol | 1.7.1.4 | Aeromonas_veronii_AVNIH1__.RAST.CDS.2699 or Aeromonas_veronii_AVNIH1__.RAST.CDS.2698 | -
NTRIR5: Cytochrome c nitrite reductase | 6 Ferricytochrome c + 2 H2O + Ammonium ⇌ 6 Ferrocytochrome C + 8 H+ + Nitrite | cytosol | 1.7.2.2 | Aeromonas_veronii_AVNIH1__.RAST.CDS.614 | -
CYO1b: cytochrome-c oxidase (2 protons) | 2 Ferrocytochrome C + 2 H+ + 0.5 O2 → 2 Ferricytochrome c + H2O | cytosol | 1.9.3.1 | Aeromonas_veronii_AVNIH1__.RAST.CDS.381 or Aeromonas_veronii_AVNIH1__.RAST.CDS.380 or Aeromonas_veronii_AVNIH1__.RAST.CDS.379 or Aeromonas_veronii_AVNIH1__.RAST.CDS.378 | -
CYTBD2pp: cytochrome oxidase bd (menaquinol-8: 2 protons), periplasmatic | 2 H+ [cytosol] + Menaquinol 8 [cytosol] + 0.5 O2 [cytosol] → H2O [cytosol] + 2 H+ [periplasm] + Menaquinone 8 [cytosol] | several | - | - | -
HYD2pp: Hydrogenase (menaquinone8: 2 protons), periplasmatic | Hydrogen [cytosol] + 2 H+ [cytosol] + Menaquinone 8 [cytosol] → 2 H+ [periplasm] + Menaquinol 8 [cytosol] | several | - | - | -
NO3R2pp: Nitrate reductase (Menaquinol-8), periplasmatic | 2 H+ [cytosol] + Menaquinol 8 [cytosol] + Nitrate [cytosol] → H2O [cytosol] + 2 H+ [periplasm] + Menaquinone 8 [cytosol] + Nitrite [cytosol] | several | - | - | -
NADH10: NADH dehydrogenase (menaquinone-8 & 0 protons) | H+ + Menaquinone 8 + NADH → Menaquinol 8 + NAD+ | cytosol | 1.6.5.3 | Aeromonas_veronii_AVNIH1__.RAST.CDS.4092 or Aeromonas_veronii_AVNIH1__.RAST.CDS.2317 | -
TMAOR1epp: Trimethylamine N-oxide reductase menaquinol 8 (extracellular) irreversible, periplasmatic | H+ [periplasm] + Menaquinol 8 [cytosol] + Trimethylamine N-oxide [periplasm] → H2O [periplasm] + Menaquinone 8 [cytosol] + trimethylamine [periplasm] | several | - | - | -
bio1 | 0.0030965 10-Formyltetrahydrofolate + 0.0030965 2-Demethylmenaquinone 8 + 0.0030965 5-Methyltetrahydrofolate + 0.0030965 acyl carrier protein + 0.025011 Peptidoglycan polymer (n subunits) + 0.0030965 Adenosylcobalamin + 0.42793 L-alanine + 0.0030965 S-Adenosyl-L-methionine + 0.2467 L-arginine + 0.20083 L-asparagine + 0.20083 L-aspartate + 40.1102 ATP + 0.0030965 calcium(2+) + 0.0030965 Chloride + 0.010648 cardiolipin (tetraoctadecanoyl, n-C18:0) + 0.010648 cardiolipin (14-methyl-hexadecanoyl, anteiso-C17) + 0.010648 cardiolipin (15-methyl-hexadecanoyl, iso-C17) + 0.0030965 CoA + 0.0030965 Co2+ + 0.025011 core oligosaccharide lipid A + 0.084104 CTP + 0.0030965 Cu2+ + 0.076147 L-cysteine + 0.013316 dATP + 0.018722 dCTP + 0.018722 dGTP + DNA replication + 0.02504 dTDP-L-rhamnose + 0.013316 dTTP + 0.0030965 FAD + 0.0030965 Fe2+ + 0.0030965 Fe3+ + 0.21909 L-glutamine + 0.21909 L-glutamate + 0.50987 Glycine + 0.0030965 Reduced glutathione + 0.13541 GTP + 35.5403 H2O + 0.079264 L-histidine + 0.2418 L-isoleucine + 0.0030965 potassium + 0.02504 KDO(2)-lipid IV(A) with laurate + 0.37539 L-leucine + 0.28544 L-lysine + 0.1278 L-methionine + 0.0030965 magnesium + 0.0030965 Mn2+ + 0.0030965 Menaquinone 8 + 0.0030965 NAD+ + 0.0030965 NADP+ + 0.010648 phosphatidylethanolamine (dioctadecanoyl, n-C18:0) + 0.010648 Phosphatidylethanolamine (14-methyl-hexadecanoyl, anteiso-C17) + 0.010648 Phosphatidylethanolamine (15-methyl-hexadecanoyl, iso-C17) + 0.010648 Phosphatidylglycerol (dioctadecanoyl, n-C18:0) + 0.010648 Phosphatidylglycerol (14-methyl-hexadecanoyl, anteiso-C17) + 0.010648 Phosphatidylglycerol (15-methyl-hexadecanoyl, iso-C17) + 0.15452 L-phenylalanine + 0.0030965 Protoheme + 0.18435 L-proline + Protein biosynthesis + 0.0030965 Putrescine + 0.0030965 Pyridoxal 5-phosphate + 0.0030965 Ubiquinone-8 + 0.0030965 Riboflavin + RNA transcription + 0.17946 L-serine + 0.0030965 Siroheme + 0.0030965 sulfate + 0.0030965 Spermidine + 0.0030965 5,6,7,8-Tetrahydrofolate + 0.0030965 Thiamine diphosphate + 0.21107 L-threonine + 0.047202 L-tryptophan + 0.12068 L-tyrosine + 0.025011 Undecaprenyl diphosphate + 0.090832 UTP + 0.35223 L-valine + 0.0030965 Zinc → 0.025011 Peptidoglycan polymer (n-1 subunits) + 40 ADP + 0.0030965 apoprotein + Produced biomass + 0.0030965 Cobinamide + 0.0030965 5,6-Dimethylbenzimidazole + 40 H+ + 39.9969 phosphate + 0.48459 Diphosphate | cytosol | - | - | -
TMAOR2epp: Trimethylamine N-oxide reductase demethylmenaquinol 8 (extracellular), periplasmatic | 2-Demethylmenaquinol 8 [cytosol] + H+ [periplasm] + Trimethylamine N-oxide [periplasm] ⇌ 2-Demethylmenaquinone 8 [cytosol] + H2O [periplasm] + trimethylamine [periplasm] | several | - | - | -
HYD3: Hydrogenase (Demethylmenaquinone-8: 2 protons) | 2-Demethylmenaquinone 8 + Hydrogen → 2-Demethylmenaquinol 8 | cytosol | 1.12.99.6 | Aeromonas_veronii_AVNIH1__.RAST.CDS.173 and Aeromonas_veronii_AVNIH1__.RAST.CDS.176 | -
NADH9: NADH dehydrogenase (demethylmenaquinone-8 & 0 protons) | 2-Demethylmenaquinone 8 + H+ + NADH → 2-Demethylmenaquinol 8 + NAD+ | cytosol | 1.6.5.3 | Aeromonas_veronii_AVNIH1__.RAST.CDS.4092 or Aeromonas_veronii_AVNIH1__.RAST.CDS.2317 | -